Peptidoglycan biosynthesis in Burkholderia cenocepacia J2315

Class: Cell wall biogenesis. Proteins placed by automatic annotation (unreviewed entries).

Member: UDP-N-acetylmuramate dehydrogenase (EC 1.3.1.98). Genes: murB (BCAL2768, B4E9G7), murB (pBCA086, B4EQM1)
  UDP-N-acetyl-alpha-D-muramate + NADP(+) = UDP-N-acetyl-3-O-(1-carboxyvinyl)-alpha-D-glucosamine + NADPH + H(+) [RHEA:12248]
Member: glutamate racemase (EC 5.1.1.3). Genes: murI (BCAL2289, B4EEM8)
  L-glutamate = D-glutamate [RHEA:12813]
Member: UDP-N-acetylmuramoyl-L-alanine--D-glutamate ligase (EC 6.3.2.9). Genes: murD (BCAL3464, B4E6J4)
  UDP-N-acetyl-alpha-D-muramoyl-L-alanine + D-glutamate + ATP = UDP-N-acetyl-alpha-D-muramoyl-L-alanyl-D-glutamate + ADP + phosphate + H(+) [RHEA:16429]
Member: UDP-N-acetylglucosamine 1-carboxyvinyltransferase (EC 2.5.1.7). Genes: murA (BCAL0310, B4E633)
  phosphoenolpyruvate + UDP-N-acetyl-alpha-D-glucosamine = UDP-N-acetyl-3-O-(1-carboxyvinyl)-alpha-D-glucosamine + phosphate [RHEA:18681]
Member: UDP-N-acetylmuramoyl-L-alanyl-D-glutamate--2,6-diaminopimelate ligase (EC 6.3.2.13). Genes: murE (BCAL3467, B4E6J7)
  UDP-N-acetyl-alpha-D-muramoyl-L-alanyl-D-glutamate + meso-2,6-diaminopimelate + ATP = UDP-N-acetyl-alpha-D-muramoyl-L-alanyl-gamma-D-glutamyl-meso-2,6-diaminopimelate + ADP + phosphate + H(+) [RHEA:23676]
Member: peptidoglycan glycosyltransferase (EC 2.4.99.28). Genes: mtgA (BCAL3412, B4E5U2), mrcA (BCAL0274, B4E5Z7), ftsW (BCAL3463, B4E6J3), rodA (BCAL0478, B4E7X0), BCAL2021 (B4EC28), BCAM2456 (B4EIM2), BCAM1489 (B4EJI0), BCAM2632 (B4EKB7), BCAM1738 (B4ELB6)
  [GlcNAc-(1->4)-Mur2Ac(oyl-L-Ala-gamma-D-Glu-L-Lys-D-Ala-D-Ala)](n)-di-trans,octa-cis-undecaprenyl diphosphate + beta-D-GlcNAc-(1->4)-Mur2Ac(oyl-L-Ala-gamma-D-Glu-L-Lys-D-Ala-D-Ala)-di-trans,octa-cis-undecaprenyl diphosphate = [GlcNAc-(1->4)-Mur2Ac(oyl-L-Ala-gamma-D-Glu-L-Lys-D-Ala-D-Ala)](n+1)-di-trans,octa-cis-undecaprenyl diphosphate + di-trans,octa-cis-undecaprenyl diphosphate + H(+) [RHEA:23708]
Member: UDP-N-acetylmuramoyl-tripeptide--D-alanyl-D-alanine ligase (EC 6.3.2.10). Genes: murF (BCAL3466, B4E6J6)
  D-alanyl-D-alanine + UDP-N-acetyl-alpha-D-muramoyl-L-alanyl-gamma-D-glutamyl-meso-2,6-diaminopimelate + ATP = UDP-N-acetyl-alpha-D-muramoyl-L-alanyl-gamma-D-glutamyl-meso-2,6-diaminopimeloyl-D-alanyl-D-alanine + ADP + phosphate + H(+) [RHEA:28374]
Other members. Genes: ftsI (BCAL3468, B4E6J8), mrdA (BCAL0479, B4E7X1), BCAL0704 (B4E9Q4), ftsI (BCAM1362, B4EID8)
